A KEGG organism pathway
Organism: Campylobacter peloridis (Prokaryotes > Bacteria > Campylobacterota > Campylobacter)
Genes are placed on KEGG's reference pathway by orthology. The organism may not use every step.

Genes
katA (CPEL_0285): catalase [K03781; EC 1.11.1.6]
sodC (CPEL_0123): superoxide dismutase (Cu/Zn) [K04565; EC 1.15.1.1]
sodB (CPEL_0052): superoxide dismutase (Fe) [K04564; EC 1.15.1.1]

This pathway is Peroxisome - Campylobacter peloridis.
KEGG pathway cpel04146
Class: Cellular Processes > Transport and catabolism
